Glycolysis in Simplicispira suum

Class: Carbohydrate degradation. Proteins placed by automatic annotation (unreviewed entries).

Sub-pathway: D-glyceraldehyde 3-phosphate and glycerone phosphate from D-glucose
Step 2 of 4: glucose-6-phosphate isomerase (EC 5.3.1.9). Genes: pgi (C6571_04380, A0A2S0MXL2), pgi (C6571_12895, A0A2S0N2B1)
  alpha-D-glucose 6-phosphate = beta-D-fructose 6-phosphate [RHEA:11816]
Step 4 of 4: fructose-bisphosphate aldolase (EC 4.1.2.13). Genes: C6571_08860 (A0A2S0MZS8), C6571_10900 (A0A2S0N0P7)
  beta-D-fructose 1,6-bisphosphate = D-glyceraldehyde 3-phosphate + dihydroxyacetone phosphate [RHEA:14729]

Sub-pathway: D-glyceraldehyde 3-phosphate from glycerone phosphate
Step 1 of 1: triose-phosphate isomerase (EC 5.3.1.1). Genes: tpiA (C6571_13270, A0A2S0N2D2)
  D-glyceraldehyde 3-phosphate = dihydroxyacetone phosphate [RHEA:18585]

Sub-pathway: pyruvate from D-glyceraldehyde 3-phosphate
Step 3 of 5: phosphoglycerate mutase (2,3-diphosphoglycerate-dependent) (EC 5.4.2.11); phosphoglycerate mutase (2,3-diphosphoglycerate-independent) (EC 5.4.2.12). Genes: gpmA (C6571_12145, A0A2S0N1B4)
  (2R)-2-phosphoglycerate = (2R)-3-phosphoglycerate [RHEA:15901]
Step 4 of 5: phosphopyruvate hydratase (EC 4.2.1.11). Genes: eno (C6571_13535, A0A2S0N1Z9)
  (2R)-2-phosphoglycerate = phosphoenolpyruvate + H2O [RHEA:10164]
Step 5 of 5: pyruvate kinase (EC 2.7.1.40). Genes: pyk (C6571_08840, A0A2S0N0B9)
  pyruvate + ATP = phosphoenolpyruvate + ADP + H(+) [RHEA:18157]
